Thiamine diphosphate biosynthesis in Tsukamurella pulmonis

Class: Cofactor biosynthesis. Proteins placed by automatic annotation (unreviewed entries).

Sub-pathway: 4-amino-2-methyl-5-diphosphomethylpyrimidine from 5-amino-1-(5-phospho-D-ribosyl)imidazole
Step 2 of 3: hydroxymethylpyrimidine kinase (EC 2.7.1.49); phosphooxymethylpyrimidine kinase (EC 2.7.4.7). Genes: SAMN04489765_0846 (A0A1H1BT83), SAMN04489765_0848 (A0A1H1BTG8)
  4-amino-5-hydroxymethyl-2-methylpyrimidine + ATP = 4-amino-2-methyl-5-(phosphooxymethyl)pyrimidine + ADP + H(+) [RHEA:23096]
  4-amino-2-methyl-5-(phosphooxymethyl)pyrimidine + ATP = 4-amino-2-methyl-5-(diphosphooxymethyl)pyrimidine + ADP [RHEA:19893]

Sub-pathway: thiamine phosphate from 4-amino-2-methyl-5-diphosphomethylpyrimidine and 4-methyl-5-(2-phosphoethyl)-thiazole
Step 1 of 1: thiamine phosphate synthase (EC 2.5.1.3). Genes: thiE (SAMN04489765_0833, A0A1H1BSE7)
  4-methyl-5-(2-phosphooxyethyl)-thiazole + 4-amino-2-methyl-5-(diphosphooxymethyl)pyrimidine + H(+) = thiamine phosphate + diphosphate [RHEA:22328]
  2-[(2R,5Z)-2-carboxy-4-methylthiazol-5(2H)-ylidene]ethyl phosphate + 4-amino-2-methyl-5-(diphosphooxymethyl)pyrimidine + 2 H(+) = thiamine phosphate + CO2 + diphosphate [RHEA:47844]
  2-(2-carboxy-4-methylthiazol-5-yl)ethyl phosphate + 4-amino-2-methyl-5-(diphosphooxymethyl)pyrimidine + 2 H(+) = thiamine phosphate + CO2 + diphosphate [RHEA:47848]

Sub-pathway: thiamine diphosphate from thiamine phosphate
Step 1 of 1: thiamine-phosphate kinase (EC 2.7.4.16). Genes: thiL (SAMN04489765_3253, A0A1H1GCW0)
  thiamine phosphate + ATP = thiamine diphosphate + ADP [RHEA:15913]

Not placed at a step:
Member: glycine oxidase (EC 1.4.3.19). Genes: SAMN04489765_0834 (A0A1H1BSN2)
  glycine + O2 + H2O = glyoxylate + H2O2 + NH4(+) [RHEA:11532]
Member: phosphomethylpyrimidine synthase (EC 4.1.99.17). Genes: thiC (SAMN04489765_0849, A0A1H1BTM7)
  5-amino-1-(5-phospho-beta-D-ribosyl)imidazole + S-adenosyl-L-methionine = 4-amino-2-methyl-5-(phosphooxymethyl)pyrimidine + CO + 5'-deoxyadenosine + formate + L-methionine + 3 H(+) [RHEA:24840]
Member: thiazole synthase (EC 2.8.1.10). Genes: thiG (SAMN04489765_0836, A0A1H1BSS9)
  [ThiS sulfur-carrier protein]-C-terminal-Gly-aminoethanethioate + 2-iminoacetate + 1-deoxy-D-xylulose 5-phosphate = [ThiS sulfur-carrier protein]-C-terminal Gly-Gly + 2-[(2R,5Z)-2-carboxy-4-methylthiazol-5(2H)-ylidene]ethyl phosphate + 2 H2O + H(+) [RHEA:26297]
